A KEGG organism pathway
Organism: Coccomyxa subellipsoidea (Eukaryotes > Plants > Green algae > Trebouxiophyceae)
The steps and any description are KEGG's general ones. This genome's genes are matched to them by orthology.

## Reactions
* Formamide => Ammonia. Formamide + H2O <=> Formate + Ammonia (R00524, EC 3.5.1.49). Catalysed by formamidase: COCSUDRAFT_22920.
* 3-Cyano-L-alanine => gamma-Glutamyl-beta-cyanoalanine. 3-Cyano-L-alanine + L-Glutamate <=> gamma-Glutamyl-beta-cyanoalanine + H2O (R03970, EC 2.3.2.2). Catalysed by gamma-glutamyltranspeptidase / glutathione hydrolase: COCSUDRAFT_48577; gamma-glutamyltranspeptidase / glutathione hydrolase / leukotriene-C4 hydrolase: COCSUDRAFT_13642.
* 3-Aminopropiononitrile => gamma-Glutamyl-beta-aminopropiononitrile. 3-Aminopropiononitrile + L-Glutamate <=> gamma-Glutamyl-beta-aminopropiononitrile + H2O (R03971, EC 2.3.2.2). Catalysed by gamma-glutamyltranspeptidase / glutathione hydrolase: COCSUDRAFT_48577; gamma-glutamyltranspeptidase / glutathione hydrolase / leukotriene-C4 hydrolase: COCSUDRAFT_13642.
* Dhurrin => (S)-4-Hydroxymandelonitrile. Dhurrin + H2O <=> (S)-4-Hydroxymandelonitrile + beta-D-Glucose (R10035, EC 3.2.1.21). Catalysed by beta-glucosidase: COCSUDRAFT_38560.
* Glycine <=> L-Serine. 5,10-Methylenetetrahydrofolate + Glycine + H2O <=> Tetrahydrofolate + L-Serine (R00945, EC 2.1.2.1). Catalysed by glycine hydroxymethyltransferase: COCSUDRAFT_59654, COCSUDRAFT_65461.
* Prunasin => Mandelonitrile. Prunasin + H2O <=> Mandelonitrile + D-Glucose (R02558, EC 3.2.1.21). Catalysed by beta-glucosidase: COCSUDRAFT_38560.
* Amygdalin => Prunasin. Prunasin + D-Glucose <=> Amygdalin + H2O (R02985, EC 3.2.1.21). Catalysed by beta-glucosidase: COCSUDRAFT_38560.
* Lotaustralin => (2R)-2-Hydroxy-2-methylbutanenitrile. Lotaustralin + H2O <=> (2R)-2-Hydroxy-2-methylbutanenitrile + beta-D-Glucose (R10039, EC 3.2.1.21). Catalysed by beta-glucosidase: COCSUDRAFT_38560.
* Linamarin => Acetone cyanohydrin. Linamarin + H2O <=> Acetone cyanohydrin + beta-D-Glucose (R10040, EC 3.2.1.21). Catalysed by beta-glucosidase: COCSUDRAFT_38560.

Name of this pathway: Cyanoamino acid metabolism - Coccomyxa subellipsoidea
KEGG pathway csl00460
Class: Metabolism > Metabolism of other amino acids
